Upstream protein: IGFBP4
Organism: Homo sapiens
Modification: phosphorylation
Evidence: text mining, prediction, high-throughput screens or automatic expansion of pathway diagrams; not curated as such by hand; the effect may be indirect
Protein name: Insulin-like growth factor-binding protein 4

Proteins and sites reported downstream:
- ESR1: Ser118 [REACH; PMID 23499909]